Pathway: Carbapenem biosynthesis - Acidocella sp. MX-AZ03
KEGG pathway acim00332
Organism: Acidocella sp. MX-AZ03 (Prokaryotes > Bacteria > Alphaproteobacteria > Acidocella)
Genes are placed on KEGG's reference pathway by orthology. The organism may not use every step.
Class: Metabolism > Biosynthesis of other secondary metabolites

Reactions:
* L-Glutamate => L-Glutamyl 5-phosphate. ATP + L-Glutamate <=> ADP + L-Glutamyl 5-phosphate (R00239, EC 2.7.2.11). Catalysed by glutamate 5-kinase: proB (GT370_14525).
* L-Glutamyl 5-phosphate => L-Glutamate 5-semialdehyde. L-Glutamate 5-semialdehyde + Orthophosphate + NADP+ <=> L-Glutamyl 5-phosphate + NADPH + H+ (R03313, EC 1.2.1.41). Catalysed by glutamate-5-semialdehyde dehydrogenase: GT370_06790.
